Organism: Pasteurella multocida sub multocida Pm70, genome GCF_000006825.1 (Gammaproteobacteria); 4 of 13 orthologous groups of one pathway present.

- CoaA, Pantothenate kinase (COG1072; EC 2.7.1.33): PM_RS09110 (WP_010907311.1, 316 aa)
  (R)-pantothenate + ATP = (R)-4'-phosphopantothenate + ADP + H(+)
- CoaBC, Phosphopantothenoylcysteine synthetase (COG0452; EC 4.1.1.36;EC 6.3.2.5): PM_RS06010 (WP_010907048.1, 400 aa)
  N-[(R)-4-phosphopantothenoyl]-L-cysteine + H(+) = (R)-4'-phosphopantetheine + CO2; (R)-4'-phosphopantothenate + L-cysteine + CTP = N-[(R)-4-phosphopantothenoyl]-L-cysteine + CMP + diphosphate + H(+)
- CoaD, Phosphopantetheine adenylyltransferase (COG0669; EC 2.7.7.3): PM_RS06765 (WP_005723869.1, 158 aa)
  (R)-4'-phosphopantetheine + ATP + H(+) = 3'-dephospho-CoA + diphosphate
- CoaE, Dephospho-CoA kinase (COG0237; EC 2.7.1.24): PM_RS00440 (WP_010906475.1, 206 aa)
  3'-dephospho-CoA + ATP = ADP + CoA + H(+)
Not found in this genome: PanB (COG0413), PanE (COG1893), PanD (COG0853), GadA (COG0076), PanC (COG0414), aPPS (COG1701), PanK (COG5146), PoK (COG1829), CAB4 (COG1019)

Pathway or system: Pantothenate/CoA biosynthesis.
